One subsystem of EMBL GEMs Soonwooa buanensis DSM 22323, a genome-scale metabolic model of Soonwooa buanensis DSM 22323: 3 reactions and 1 gene.
The model file names no subsystems; reactions are grouped by the subsystem or pathway that their identifiers have in BiGG, VMH, KEGG or MetaCyc, so a group may be only a fragment of its pathway.

1. Quinon:iron(III) oxidoreductase
   2 Fe3+ [extracellular space] + Ubiquinol [cytosol] => 2 Fe2+ [extracellular space] + 2 H+ [extracellular space] + Ubiquinone [cytosol]

2. Ferredoxin NADPH linked hydrogenase
   2 H2 + NADP+ + Ferredoxin (oxidized form 4:2) <=> 3 H+ + NADPH + Ferredoxin (reduced form 4:2)  (cytosol)

3. NADH dehydrogenase
   3 H+ [cytosol] + NADH [cytosol] + Ubiquinone [cytosol] => NAD+ [cytosol] + 2 H+ [extracellular space] + Ubiquinol [cytosol]
   Genes: WP_079666889.1

Subsystem: Energy Metabolism